One subsystem of Haecon_GEMv09 (haecon-GEM), a genome-scale metabolic model of Haemonchus contortus: 34 reactions and 10 genes.

reaction | equation | compartment | EC | gene rule | PMID
MAR05259 | albumin + 608 ATP + 1216 H2O -> 608 ADP + 63 alanine + 27 arginine + 17 asparagine + 36 aspartate + 35 cysteine + 62 glutamate + 20 glutamine + 13 glycine + 619 H+ + 16 histidine + 9 isoleucine + 64 leucine + 60 lysine + 7 methionine + 35 phenylalanine + 608 Pi + 24 proline + 28 serine + 29 threonine + 2 tryptophan + 19 tyrosine + 43 valine | lysosome | - | V3C99_003376 or V3C99_003520 or V3C99_009538 or V3C99_011654 or V3C99_011661 or V3C99_011669 or V3C99_014710 or V3C99_014714 or V3C99_015869 | -
MAR05260 | antichymotrypsin + 422 ATP + 844 H2O -> 422 ADP + 34 alanine + 16 arginine + 19 asparagine + 25 aspartate + 3 cysteine + 29 glutamate + 17 glutamine + 16 glycine + 434 H+ + 9 histidine + 20 isoleucine + 59 leucine + 26 lysine + 14 methionine + 25 phenylalanine + 422 Pi + 16 proline + 30 serine + 29 threonine + 3 tryptophan + 9 tyrosine + 24 valine | cytosol | - | - | -
MAR05261 | antichymotrypsin + 422 ATP + 844 H2O -> 422 ADP + 34 alanine + 16 arginine + 19 asparagine + 25 aspartate + 3 cysteine + 29 glutamate + 17 glutamine + 16 glycine + 434 H+ + 9 histidine + 20 isoleucine + 59 leucine + 26 lysine + 14 methionine + 25 phenylalanine + 422 Pi + 16 proline + 30 serine + 29 threonine + 3 tryptophan + 9 tyrosine + 24 valine | lysosome | - | V3C99_003376 or V3C99_003520 or V3C99_009538 or V3C99_011654 or V3C99_011661 or V3C99_011669 or V3C99_014710 or V3C99_014714 or V3C99_015869 | -
MAR05262 | antitrypsin + 417 ATP + 834 H2O -> 417 ADP + 26 alanine + 7 arginine + 19 asparagine + 24 aspartate + 3 cysteine + 32 glutamate + 18 glutamine + 24 glycine + 432 H+ + 13 histidine + 20 isoleucine + 51 leucine + 34 lysine + 10 methionine + 27 phenylalanine + 417 Pi + 19 proline + 25 serine + 30 threonine + 3 tryptophan + 6 tyrosine + 27 valine | cytosol | - | - | -
MAR05263 | antitrypsin + 417 ATP + 834 H2O -> 417 ADP + 26 alanine + 7 arginine + 19 asparagine + 24 aspartate + 3 cysteine + 32 glutamate + 18 glutamine + 24 glycine + 432 H+ + 13 histidine + 20 isoleucine + 51 leucine + 34 lysine + 10 methionine + 27 phenylalanine + 417 Pi + 19 proline + 25 serine + 30 threonine + 3 tryptophan + 6 tyrosine + 27 valine | lysosome | - | V3C99_003376 or V3C99_003520 or V3C99_009538 or V3C99_011654 or V3C99_011661 or V3C99_011669 or V3C99_014710 or V3C99_014714 or V3C99_015869 | -
MAR05264 | apoB100 + 4560 ATP + 9120 H2O -> 4560 ADP + 275 alanine + 150 arginine + 247 asparagine + 233 aspartate + 25 cysteine + 298 glutamate + 230 glutamine + 207 glycine + 4584 H+ + 115 histidine + 285 isoleucine + 533 leucine + 357 lysine + 79 methionine + 224 phenylalanine + 4560 Pi + 171 proline + 392 serine + 300 threonine + 37 tryptophan + 151 tyrosine + 252 valine | cytosol | - | - | -
MAR05265 | apoB100 + 4560 ATP + 9120 H2O -> 4560 ADP + 275 alanine + 150 arginine + 247 asparagine + 233 aspartate + 25 cysteine + 298 glutamate + 230 glutamine + 207 glycine + 4584 H+ + 115 histidine + 285 isoleucine + 533 leucine + 357 lysine + 79 methionine + 224 phenylalanine + 4560 Pi + 171 proline + 392 serine + 300 threonine + 37 tryptophan + 151 tyrosine + 252 valine | lysosome | - | V3C99_003376 or V3C99_003520 or V3C99_009538 or V3C99_011654 or V3C99_011661 or V3C99_011669 or V3C99_014710 or V3C99_014714 or V3C99_015869 | -
MAR05266 | apo-[ACP] + 123 ATP + 246 H2O -> 123 ADP + 11 alanine + 9 arginine + asparagine + 8 aspartate + 2 cysteine + 5 glutamate + 7 glutamine + 6 glycine + 123 H+ + histidine + 4 isoleucine + 20 leucine + 4 lysine + 5 methionine + 3 phenylalanine + 123 Pi + 9 proline + 8 serine + 6 threonine + 4 tyrosine + 11 valine | cytosol | - | - | -
MAR05267 | 86 ATP + 172 H2O + mitoApo-[ACP] -> 86 ADP + 3 alanine + arginine + asparagine + 13 aspartate + cysteine + 9 glutamate + 3 glutamine + 3 glycine + 100 H+ + histidine + 8 isoleucine + 10 leucine + 7 lysine + 5 methionine + 3 phenylalanine + 86 Pi + 5 proline + 3 serine + threonine + 4 tyrosine + 6 valine | mitochondria | - | - | -
MAR05268 | apoC1 + 82 ATP + 164 H2O -> 82 ADP + 5 alanine + 4 arginine + asparagine + 4 aspartate + 8 glutamate + 3 glutamine + 3 glycine + 81 H+ + 4 isoleucine + 12 leucine + 9 lysine + 2 methionine + 4 phenylalanine + 82 Pi + 4 proline + 9 serine + 3 threonine + tryptophan + 7 valine | cytosol | - | - | -
MAR05269 | apoC2 + 100 ATP + 200 H2O -> 100 ADP + 7 alanine + 2 arginine + asparagine + 4 aspartate + 8 glutamate + 8 glutamine + 5 glycine + 104 H+ + isoleucine + 15 leucine + 6 lysine + 3 methionine + 4 phenylalanine + 100 Pi + 5 proline + 9 serine + 10 threonine + tryptophan + 5 tyrosine + 7 valine | cytosol | - | - | -
MAR05270 | apoC3 + 98 ATP + 196 H2O -> 98 ADP + 15 alanine + 4 arginine + 7 aspartate + 5 glutamate + 6 glutamine + 3 glycine + 100 H+ + histidine + 11 leucine + 6 lysine + 3 methionine + 4 phenylalanine + 98 Pi + 3 proline + 12 serine + 5 threonine + 3 tryptophan + 2 tyrosine + 9 valine | cytosol | - | - | -
MAR05271 | 2673 ATP + fibrinogen + 5346 H2O -> 2673 ADP + 134 alanine + 134 arginine + 138 asparagine + 176 aspartate + 48 cysteine + 186 glutamate + 110 glutamine + 262 glycine + 2747 H+ + 62 histidine + 104 isoleucine + 166 leucine + 154 lysine + 48 methionine + 98 phenylalanine + 2673 Pi + 114 proline + 278 serine + 182 threonine + 60 tryptophan + 98 tyrosine + 122 valine | cytosol | - | - | -
MAR05272 | 2673 ATP + fibrinogen + 5346 H2O -> 2673 ADP + 134 alanine + 134 arginine + 138 asparagine + 176 aspartate + 48 cysteine + 186 glutamate + 110 glutamine + 262 glycine + 2747 H+ + 62 histidine + 104 isoleucine + 166 leucine + 154 lysine + 48 methionine + 98 phenylalanine + 2673 Pi + 114 proline + 278 serine + 182 threonine + 60 tryptophan + 98 tyrosine + 122 valine | lysosome | - | V3C99_003376 or V3C99_003520 or V3C99_009538 or V3C99_011654 or V3C99_011661 or V3C99_011669 or V3C99_014710 or V3C99_014714 or V3C99_015869 | -
MAR05273 | 405 ATP + 810 H2O + haptoglobin -> 405 ADP + 30 alanine + 9 arginine + 21 asparagine + 25 aspartate + 12 cysteine + 25 glutamate + 17 glutamine + 31 glycine + 411 H+ + 13 histidine + 18 isoleucine + 31 leucine + 35 lysine + 5 methionine + 8 phenylalanine + 405 Pi + 21 proline + 18 serine + 22 threonine + 8 tryptophan + 21 tyrosine + 36 valine | cytosol | - | - | -
MAR05274 | 405 ATP + 810 H2O + haptoglobin -> 405 ADP + 30 alanine + 9 arginine + 21 asparagine + 25 aspartate + 12 cysteine + 25 glutamate + 17 glutamine + 31 glycine + 411 H+ + 13 histidine + 18 isoleucine + 31 leucine + 35 lysine + 5 methionine + 8 phenylalanine + 405 Pi + 21 proline + 18 serine + 22 threonine + 8 tryptophan + 21 tyrosine + 36 valine | lysosome | - | V3C99_003376 or V3C99_003520 or V3C99_009538 or V3C99_011654 or V3C99_011661 or V3C99_011669 or V3C99_014710 or V3C99_014714 or V3C99_015869 | -
MAR05275 | 809 ATP + 1618 H2O + plasminogen -> 809 ADP + 37 alanine + 42 arginine + 40 asparagine + 36 aspartate + 48 cysteine + 56 glutamate + 31 glutamine + 62 glycine + 810 H+ + 24 histidine + 22 isoleucine + 48 leucine + 49 lysine + 11 methionine + 21 phenylalanine + 809 Pi + 69 proline + 56 serine + 61 threonine + 19 tryptophan + 30 tyrosine + 48 valine | cytosol | - | - | -
MAR05276 | 809 ATP + 1618 H2O + plasminogen -> 809 ADP + 37 alanine + 42 arginine + 40 asparagine + 36 aspartate + 48 cysteine + 56 glutamate + 31 glutamine + 62 glycine + 810 H+ + 24 histidine + 22 isoleucine + 48 leucine + 49 lysine + 11 methionine + 21 phenylalanine + 809 Pi + 69 proline + 56 serine + 61 threonine + 19 tryptophan + 30 tyrosine + 48 valine | lysosome | - | V3C99_003376 or V3C99_003520 or V3C99_009538 or V3C99_011654 or V3C99_011661 or V3C99_011669 or V3C99_014710 or V3C99_014714 or V3C99_015869 | -
MAR05277 | 621 ATP + 1242 H2O + prothrombin -> 621 ADP + 42 alanine + 44 arginine + 25 asparagine + 35 aspartate + 26 cysteine + 51 glutamate + 26 glutamine + 49 glycine + 634 H+ + 13 histidine + 22 isoleucine + 51 leucine + 29 lysine + 9 methionine + 21 phenylalanine + 621 Pi + 33 proline + 38 serine + 36 threonine + 14 tryptophan + 21 tyrosine + 37 valine | cytosol | - | - | -
MAR05278 | 621 ATP + 1242 H2O + prothrombin -> 621 ADP + 42 alanine + 44 arginine + 25 asparagine + 35 aspartate + 26 cysteine + 51 glutamate + 26 glutamine + 49 glycine + 634 H+ + 13 histidine + 22 isoleucine + 51 leucine + 29 lysine + 9 methionine + 21 phenylalanine + 621 Pi + 33 proline + 38 serine + 36 threonine + 14 tryptophan + 21 tyrosine + 37 valine | lysosome | - | V3C99_003376 or V3C99_003520 or V3C99_009538 or V3C99_011654 or V3C99_011661 or V3C99_011669 or V3C99_014710 or V3C99_014714 or V3C99_015869 | -
MAR05279 | [apotransferin] + 697 ATP + 1394 H2O -> 697 ADP + 61 alanine + 27 arginine + 34 asparagine + 45 aspartate + 40 cysteine + 42 glutamate + 17 glutamine + 52 glycine + 699 H+ + 19 histidine + 15 isoleucine + 65 leucine + 58 lysine + 10 methionine + 28 phenylalanine + 697 Pi + 32 proline + 41 serine + 30 threonine + 8 tryptophan + 26 tyrosine + 48 valine | cytosol | - | - | -
MAR05280 | [apotransferin] + 697 ATP + 1394 H2O -> 697 ADP + 61 alanine + 27 arginine + 34 asparagine + 45 aspartate + 40 cysteine + 42 glutamate + 17 glutamine + 52 glycine + 699 H+ + 19 histidine + 15 isoleucine + 65 leucine + 58 lysine + 10 methionine + 28 phenylalanine + 697 Pi + 32 proline + 41 serine + 30 threonine + 8 tryptophan + 26 tyrosine + 48 valine | lysosome | - | V3C99_003376 or V3C99_003520 or V3C99_009538 or V3C99_011654 or V3C99_011661 or V3C99_011669 or V3C99_014710 or V3C99_014714 or V3C99_015869 | -
MAR05281 | apoE + 316 ATP + 632 H2O -> 316 ADP + 39 alanine + 34 arginine + asparagine + 11 aspartate + 2 cysteine + 40 glutamate + 32 glutamine + 18 glycine + 320 H+ + 2 histidine + 2 isoleucine + 41 leucine + 13 lysine + 8 methionine + 4 phenylalanine + 316 Pi + 8 proline + 14 serine + 12 threonine + 8 tryptophan + 4 tyrosine + 24 valine | cytosol | - | - | -
MAR05282 | apoE + 316 ATP + 632 H2O -> 316 ADP + 39 alanine + 34 arginine + asparagine + 11 aspartate + 2 cysteine + 40 glutamate + 32 glutamine + 18 glycine + 320 H+ + 2 histidine + 2 isoleucine + 41 leucine + 13 lysine + 8 methionine + 4 phenylalanine + 316 Pi + 8 proline + 14 serine + 12 threonine + 8 tryptophan + 4 tyrosine + 24 valine | lysosome | - | V3C99_003376 or V3C99_003520 or V3C99_009538 or V3C99_011654 or V3C99_011661 or V3C99_011669 or V3C99_014710 or V3C99_014714 or V3C99_015869 | -
MAR05283 | apoA1 + 266 ATP + 532 H2O -> 266 ADP + 23 alanine + 17 arginine + 5 asparagine + 16 aspartate + 30 glutamate + 19 glutamine + 11 glycine + 273 H+ + 6 histidine + 41 leucine + 22 lysine + 4 methionine + 8 phenylalanine + 266 Pi + 10 proline + 16 serine + 12 threonine + 5 tryptophan + 7 tyrosine + 15 valine | cytosol | - | - | -
MAR05284 | apoA1 + 266 ATP + 532 H2O -> 266 ADP + 23 alanine + 17 arginine + 5 asparagine + 16 aspartate + 30 glutamate + 19 glutamine + 11 glycine + 273 H+ + 6 histidine + 41 leucine + 22 lysine + 4 methionine + 8 phenylalanine + 266 Pi + 10 proline + 16 serine + 12 threonine + 5 tryptophan + 7 tyrosine + 15 valine | lysosome | - | V3C99_003376 or V3C99_003520 or V3C99_009538 or V3C99_011654 or V3C99_011661 or V3C99_011669 or V3C99_014710 or V3C99_014714 or V3C99_015869 | -
MAR05285 | 284 ATP + 568 H2O + STAR -> 284 ADP + 21 alanine + 20 arginine + 11 asparagine + 10 aspartate + 5 cysteine + 22 glutamate + 17 glutamine + 21 glycine + 277 H+ + 6 histidine + 10 isoleucine + 31 leucine + 19 lysine + 12 methionine + 6 phenylalanine + 284 Pi + 12 proline + 20 serine + 12 threonine + 5 tryptophan + 4 tyrosine + 21 valine | lysosome | - | V3C99_003376 or V3C99_003520 or V3C99_009538 or V3C99_011654 or V3C99_011661 or V3C99_011669 or V3C99_014710 or V3C99_014714 or V3C99_015869 | -
MAR05286 | 192 ATP + GM2A + 384 H2O -> 192 ADP + 10 alanine + 4 arginine + 3 asparagine + 9 aspartate + 8 cysteine + 11 glutamate + 4 glutamine + 13 glycine + 197 H+ + 3 histidine + 12 isoleucine + 28 leucine + 11 lysine + 4 methionine + 5 phenylalanine + 192 Pi + 19 proline + 20 serine + 10 threonine + 3 tryptophan + 4 tyrosine + 12 valine | lysosome | - | V3C99_003376 or V3C99_003520 or V3C99_009538 or V3C99_011654 or V3C99_011661 or V3C99_011669 or V3C99_014710 or V3C99_014714 or V3C99_015869 | -
MAR05287 | apocytochrome-C + 324 ATP + 648 H2O -> 324 ADP + 38 alanine + 23 arginine + 5 asparagine + 14 aspartate + 6 cysteine + 15 glutamate + 7 glutamine + 28 glycine + 316 H+ + 10 histidine + 6 isoleucine + 37 leucine + 14 lysine + 14 methionine + 10 phenylalanine + 324 Pi + 26 proline + 25 serine + 10 threonine + 3 tryptophan + 14 tyrosine + 20 valine | lysosome | - | V3C99_003376 or V3C99_003520 or V3C99_009538 or V3C99_011654 or V3C99_011661 or V3C99_011669 or V3C99_014710 or V3C99_014714 or V3C99_015869 | -
MAR05288 | 349 ATP + glycogenin + 698 H2O -> 349 ADP + 22 alanine + 12 arginine + 12 asparagine + 26 aspartate + 6 cysteine + 15 glutamate + 14 glutamine + 18 glycine + 360 H+ + 9 histidine + 12 isoleucine + 39 leucine + 18 lysine + 8 methionine + 20 phenylalanine + 349 Pi + 15 proline + 31 serine + 25 threonine + 7 tryptophan + 13 tyrosine + 28 valine | cytosol | 4.2.1.134 | V3C99_017723 | -
MAR05290 | apoB48 + 4562 ATP + 9124 H2O -> 4562 ADP + 276 alanine + 150 arginine + 245 asparagine + 234 aspartate + 24 cysteine + 297 glutamate + 231 glutamine + 207 glycine + 4587 H+ + 114 histidine + 287 isoleucine + 536 leucine + 356 lysine + 79 methionine + 224 phenylalanine + 4562 Pi + 171 proline + 393 serine + 299 threonine + 37 tryptophan + 153 tyrosine + 250 valine | lysosome | - | V3C99_003376 or V3C99_003520 or V3C99_009538 or V3C99_011654 or V3C99_011661 or V3C99_011669 or V3C99_014710 or V3C99_014714 or V3C99_015869 | -
MAR05291 | 474 ATP + 948 H2O + LPL -> 474 ADP + 34 alanine + 22 arginine + 20 asparagine + 22 aspartate + 10 cysteine + 31 glutamate + 13 glutamine + 32 glycine + 470 H+ + 16 histidine + 25 isoleucine + 38 leucine + 35 lysine + 7 methionine + 21 phenylalanine + 474 Pi + 20 proline + 43 serine + 25 threonine + 9 tryptophan + 17 tyrosine + 35 valine | lysosome | - | - | -
MAR09817 | 104 ATP + 208 H2O + thioredoxin -> 104 ADP + 8 alanine + 3 asparagine + 7 aspartate + 5 cysteine + 10 glutamate + 5 glutamine + 5 glycine + 109 H+ + histidine + 4 isoleucine + 6 leucine + 12 lysine + 3 methionine + 9 phenylalanine + 104 Pi + 3 proline + 7 serine + 4 threonine + tryptophan + tyrosine + 11 valine | cytosol | - | - | -
MAR09818 | 165 ATP + 330 H2O + mitothioredoxin -> 165 ADP + 11 alanine + 9 arginine + 4 asparagine + 12 aspartate + 3 cysteine + 6 glutamate + 10 glutamine + 10 glycine + 163 H+ + 3 histidine + 9 isoleucine + 15 leucine + 11 lysine + 4 methionine + 6 phenylalanine + 165 Pi + 12 proline + 8 serine + 12 threonine + 2 tryptophan + 2 tyrosine + 17 valine | cytosol | - | - | -

Subsystem: Protein degradation